AMP biosynthesis via de novo pathway in Hydrocarboniclastica marina

Class: Purine metabolism. Proteins placed by automatic annotation (unreviewed entries).

Sub-pathway: AMP from IMP
Step 1 of 2: adenylosuccinate synthase (EC 6.3.4.4). Genes: purA (soil367_12100, A0A4P7XJ80)
  IMP + L-aspartate + GTP = N(6)-(1,2-dicarboxyethyl)-AMP + GDP + phosphate + 2 H(+) [RHEA:15753]
Step 2 of 2: adenylosuccinate lyase (EC 4.3.2.2). Genes: soil367_06855 (A0A4P7XFF7)
  (2S)-2-[5-amino-1-(5-phospho-beta-D-ribosyl)imidazole-4-carboxamido]succinate = 5-amino-1-(5-phospho-beta-D-ribosyl)imidazole-4-carboxamide + fumarate [RHEA:23920]
  N(6)-(1,2-dicarboxyethyl)-AMP = fumarate + AMP [RHEA:16853]
